Organism: Cucumis sativus L.
Source: MapMan bin assignment (PLAZA 5.0)

Genes assigned to this bin (1):
- CsaV3_5G028820

MapMan bin: Protein translocation > mitochondrion > inner mitochondrion membrane TIM translocation system > component Tim44
Identifier: 23.2.3.3
Parent bin: Protein translocation > mitochondrion > inner mitochondrion membrane TIM translocation system
